Pathway: Other glycan degradation - Citrus sinensis (Valencia orange)
KEGG pathway cit00511
Organism: Citrus sinensis (Valencia orange) (Eukaryotes > Plants > Eudicots > Rue family)
The steps and any description are KEGG's general ones. This genome's genes are matched to them by orthology.
Class: Metabolism > Glycan biosynthesis and metabolism

Genes
* 102620592: uncharacterized protein LOC102620592 [K01190; EC 3.2.1.23]
* 102628668: beta-galactosidase 17 [K12309; EC 3.2.1.23]
* 102619901: beta-hexosaminidase 2 [K12373; EC 3.2.1.52]
* 102622485: beta-hexosaminidase 1 [K12373; EC 3.2.1.52]
* 102624960: beta-hexosaminidase 2-like [K12373; EC 3.2.1.52]
* 102625219: beta-hexosaminidase 3 [K12373; EC 3.2.1.52]
* 102625245: beta-hexosaminidase 2-like [K12373; EC 3.2.1.52]
* 102622809: probable alpha-mannosidase At5g13980 isoform X1 [K01191; EC 3.2.1.24]
* 102623299: alpha-mannosidase At3g26720-like isoform X1 [K01191; EC 3.2.1.24]
* 102627207: alpha-mannosidase isoform X1 [K01191; EC 3.2.1.24]
* 102627684: probable alpha-mannosidase At5g13980 isoform X2 [K01191; EC 3.2.1.24]
* 102612805: LOW QUALITY PROTEIN: cytosolic endo-beta-N-acetylglucosaminidase 1 [K01227; EC 3.2.1.96]
* 102613586: cytosolic endo-beta-N-acetylglucosaminidase 1-like [K01227; EC 3.2.1.96]
* 102608264: alpha-L-fucosidase 1 [K01206; EC 3.2.1.51]
* 102624549: alpha-L-fucosidase 1-like [K01206; EC 3.2.1.51]
* 102622994: alpha-L-fucosidase 2-like isoform X1 [K15923; EC 3.2.1.51]
* 102623475: alpha-L-fucosidase 2-like [K15923; EC 3.2.1.51]
* 102620322: probable isoaspartyl peptidase/L-asparaginase 3 isoform X1 [K01444; EC 3.5.1.26]
* 102614613: uncharacterized protein LOC102614613 [K17108; EC 3.2.1.45]
* 102619312: uncharacterized protein LOC102619312 isoform X1 [K17108; EC 3.2.1.45]
* 102619857: uncharacterized protein LOC102619857 [K17108; EC 3.2.1.45]
